# LOC106296295 targets

Organism: Brassica oleracea
Source: PlantRegMap
Method: promoter motif matches that lie in conserved elements or pass the FunTFBS conservation filter

Targets with a functional binding site (FunTFBS) (54):
LOC106292576, LOC106296085, LOC106297080, LOC106298958, LOC106299252, LOC106300128, LOC106300822, LOC106302503, LOC106303079, LOC106303597, LOC106305662, LOC106306168, LOC106307318, LOC106307335, LOC106307994, LOC106312802, LOC106313197, LOC106313987, LOC106315658, LOC106316718, LOC106316867, LOC106316997, LOC106317297, LOC106317838, LOC106318073,
LOC106322615, LOC106322808, LOC106323074, LOC106325484, LOC106325896, LOC106326871, LOC106327023, LOC106327406, LOC106327408, LOC106331305, LOC106332007, LOC106332763, LOC106334506, LOC106335072, LOC106335086, LOC106336778, LOC106336819, LOC106338708, LOC106339284, LOC106339285, LOC106341064, LOC106341492, LOC106342603, LOC106342604, LOC106342649,
LOC106345112, orf113b, TRNAI-AAU, trnH

Targets with a motif in a conserved element (352):
LOC106324819, LOC106334877, LOC106295269, LOC106296718, LOC106341343, LOC106312498, LOC106313900, LOC106311314, LOC106308241, LOC106323266, LOC106320979, LOC106296120, LOC106329846, LOC106342096, LOC106313708, LOC106334257, LOC106325269, LOC106313433, LOC106315218, LOC106345103, LOC106335737, LOC106332859, LOC106312567, LOC106301006, LOC106343374,
LOC106330475, LOC106325268, LOC106336292, LOC106343486, LOC106300716, LOC106333953, LOC106335515, LOC106308576, TRNAK-UUU, LOC106332577, LOC106336984, LOC106315887, LOC106344008, LOC106328531, LOC106305435, LOC106303795, LOC106328442, LOC106340168, LOC106320803, LOC106309322, LOC106318714, LOC106325322, LOC106337203, LOC106328100, LOC106332485,
LOC106296700, LOC106306951, LOC106335141, LOC106325970, LOC106300062, LOC106342672, LOC106334843, LOC106307932, LOC106326050, LOC106319618, LOC106314422, LOC106293682, LOC106309407, LOC106306189, TRNAA-CGC, LOC106309716, LOC106310606, LOC106301974, LOC106326532, LOC106320457, LOC106336347, LOC106312346, LOC106315746, LOC106332388, LOC106343722,
LOC106342741, LOC106307586, LOC106312102, LOC106323670, LOC106336017, LOC106295327, LOC106331278, LOC106318074, LOC106296263, LOC106298973, LOC106331843, LOC106326159, LOC106327550, LOC106327424, LOC106323549, LOC106292566, LOC106327837, LOC106313443, LOC106296642, LOC106331800, LOC106292852, LOC106295839, LOC106326941, LOC106344598, LOC106331500,
LOC106333373, LOC106330038, LOC106305814, LOC106328099, LOC106294170, LOC106315162, LOC106313782, LOC106326948, LOC106323402, LOC106325364, LOC106333084, LOC106319130, LOC106344212, LOC106298781, LOC106340370, LOC106296532, LOC106317529, LOC106298447, LOC106300048, LOC106330131, LOC106331118, LOC106299044, LOC106310263, LOC106301723, LOC106299993,
LOC106306529, LOC106309317, LOC106332003, TRNAL-UAG, LOC106309156, LOC106336340, LOC106331285, LOC106308561, LOC106306538, LOC106318591, LOC106318649, LOC106299485, LOC106301755, LOC106306461, LOC106343268, LOC106313165, LOC106334559, LOC106333530, LOC106301332, LOC106334558, LOC106335198, LOC106332782, LOC106318676, LOC106336587, LOC106303932,
LOC106340332, LOC106293328, LOC106327357, LOC106332619, LOC106325439, LOC106329234, orf109, LOC106337704, LOC106305560, LOC106337506, LOC106295255, TRNAG-GCC, LOC106339274, LOC106313541, LOC106310871, LOC106337586, LOC106293036, LOC106324704, LOC106344318, LOC106294853, TRNAF-GAA, LOC106326366, LOC106343012, LOC106314494, LOC106300629,
LOC106306244, LOC106295456, LOC106309906, LOC106340969, LOC106341913, LOC106302204, LOC106318572, LOC106309273, LOC106294622, LOC106331434, LOC106325998, LOC106318137, LOC106315538, LOC106295187, LOC106327503, LOC106299156, LOC106319970, LOC106313321, LOC106339250, LOC106308045, LOC106330880, LOC106328921, LOC106303199, LOC106343320, LOC106342913,
LOC106335561, LOC106295104, LOC106313502, LOC106312795, LOC106339868, LOC106300654, LOC106311823, LOC106318123, LOC106308068, LOC106328865, LOC106314363, LOC106338622, LOC106310463, LOC106331734, LOC106341936, LOC106332213, LOC106312470, LOC106340478, LOC106306305, LOC106323677, LOC106303759, LOC106341607, LOC106318839, LOC106307862, LOC106294067,
LOC106299064, LOC106319714, LOC106332215, LOC106301391, LOC106309978, LOC106327329, LOC106335756, LOC106341426, LOC106303466, LOC106298792, LOC106322655, TRNAH-GUG, LOC106329395, LOC106330908, LOC106301180, LOC106337351, LOC106293497, LOC106305215, LOC106295895, LOC106301510, LOC106343278, LOC106340277, LOC106310609, LOC106326823, LOC106297297,
LOC106294872, LOC106315139, LOC106333291, LOC106306288, LOC106316103, LOC106335298, LOC106342386, LOC106327425, LOC106326047, LOC106322827, LOC106314557, LOC106328170, LOC106304310, LOC106318430, LOC106333719, LOC106342874, LOC106304045, LOC106311187, LOC106341543, LOC106316264, LOC106327643, LOC106311852, LOC106296011, LOC106336147, LOC106321149,
LOC106332228, LOC106341063, LOC106339546, LOC106340847, LOC106332273, LOC106302034, LOC106338162, LOC106325999, LOC106318062, LOC106301972, LOC106331453, LOC106318203, LOC106323859, LOC106316818, LOC106341649, LOC106318186, LOC106294120, LOC106312038, LOC106305256, LOC106294796, LOC106323694, LOC106334799, LOC106331000, LOC106335465, LOC106341436,
LOC106299999, LOC106307230, LOC106318306, LOC106341407, LOC106327138, LOC106343907, LOC106309395, LOC106320163, LOC106319402, LOC106329407, LOC106317667, LOC106304832, LOC106311400, LOC106333022, LOC106323239, LOC106323082, LOC106315992, LOC106304815, LOC106341666, LOC106293397, LOC106336045, LOC106295190, LOC106328270, LOC106325426, LOC106329180,
LOC106337698, LOC106311780, LOC106334940, LOC106316742, LOC106324351, LOC106328608, LOC106293908, LOC106313843, LOC106328859, LOC106342942, TRNAK-CUU, LOC106317849, LOC106296198, LOC106310967, trnG, LOC106293801, LOC106295095, LOC106329116, LOC106309708, LOC106323126, LOC106326820, LOC106313146, LOC106300298, LOC106301963, LOC106298720,
LOC106344159, LOC106292256

Product: transcription factor bHLH122
